Solute transport > primary active transport > V-type ATPase complex > peripheral V1 subcomplex > subunit D
Brassica oleracea, MapMan bin assignment (PLAZA 5.0)

Identifier: 24.1.1.2.4
Parent bin: Solute transport > primary active transport > V-type ATPase complex > peripheral V1 subcomplex

Genes assigned to this bin (3):
- BolC4t24946H
- BolC6t37731H
- BolC8t51004H
